AGORA2 Enhydrobacter aerosaccus ATCC 27094: Biotin metabolism
Organism: Enhydrobacter aerosaccus ATCC 27094
4 reactions and 6 genes.

- L-alanine + H+ + Pimeloyl-CoA ⇌ 8-Amino-7-oxononanoate + CO2 + CoA in the cytosol. 8-amino-7-oxononanoate synthase (EC 2.3.1.47), encoded by Enhydrobacter_aerosaccus_ATCC_27094__.RAST.CDS.1502.
- 8-Amino-7-oxononanoate + S-Adenosyl-L-methionine ⇌ S-Adenosyl-4-methylthio-2-oxobutanoate + 7,8-Diaminononanoate in the cytosol. adenosylmethionine-8-amino-7-oxononanoate transaminase (EC 2.6.1.62), encoded by Enhydrobacter_aerosaccus_ATCC_27094__.RAST.CDS.6450 or Enhydrobacter_aerosaccus_ATCC_27094__.RAST.CDS.2343.
- Holocarboxylase (biotin covalent bound to Lys residue of apoC) + ATP + Bicarbonate → ADP + Carboxybiotin-carboxyl-carrier protein + H+ + phosphate in the cytosol. biotin-carboxyl-carrier-protein:carbon-dioxide ligase (ADP-forming), encoded by unknown genes and Enhydrobacter_aerosaccus_ATCC_27094__.RAST.CDS.5229 and Enhydrobacter_aerosaccus_ATCC_27094__.RAST.CDS.5230.
- S-Adenosyl-L-methionine + Dethiobiotin + Sulfur → Biotin + 5-Deoxyadenosine + H+ + L-methionine in the cytosol. Biotin synthase (EC 2.8.1.6), encoded by Enhydrobacter_aerosaccus_ATCC_27094__.RAST.CDS.4091.

Genes: Enhydrobacter_aerosaccus_ATCC_27094__.RAST.CDS.6450, Enhydrobacter_aerosaccus_ATCC_27094__.RAST.CDS.2343, Enhydrobacter_aerosaccus_ATCC_27094__.RAST.CDS.1502, Enhydrobacter_aerosaccus_ATCC_27094__.RAST.CDS.5229, Enhydrobacter_aerosaccus_ATCC_27094__.RAST.CDS.5230, Enhydrobacter_aerosaccus_ATCC_27094__.RAST.CDS.4091